Organism: Macaca mulatta

Receptors in cell-cell communication lists:
CD36: listed by ConnectomeDB2025; inferred from the human pair; PMID 36178190

Ligand: VWC2L